Pathway: Lysine biosynthesis - Hyphomonas neptunium
KEGG pathway hne00300
Organism: Hyphomonas neptunium (Prokaryotes > Bacteria > Alphaproteobacteria > Hyphomonas)
Projected from a reference pathway through KEGG orthologs, so not all of it need apply to this organism.
Class: Metabolism > Amino acid metabolism

Lysine biosynthesis, succinyl-DAP pathway, aspartate => lysine (module M00016, partly present):
1. L-Aspartate => 4-Phospho-L-aspartate. ATP + L-Aspartate <=> ADP + 4-Phospho-L-aspartate (R00480, EC 2.7.2.4). Catalysed by aspartate kinase: HNE_0618, HNE_1643.
2. 4-Phospho-L-aspartate => L-Aspartate 4-semialdehyde. L-Aspartate 4-semialdehyde + Orthophosphate + NADP+ <=> 4-Phospho-L-aspartate + NADPH + H+ (R02291, EC 1.2.1.11). Catalysed by aspartate-semialdehyde dehydrogenase: asd (HNE_0061).
3. L-Aspartate 4-semialdehyde => (2S,4S)-4-Hydroxy-2,3,4,5-tetrahydrodipicolinate. L-Aspartate 4-semialdehyde + Pyruvate <=> (2S,4S)-4-Hydroxy-2,3,4,5-tetrahydrodipicolinate + H2O (R10147, EC 4.3.3.7). Catalysed by 4-hydroxy-tetrahydrodipicolinate synthase: dapA (HNE_2800).
4. (2S,4S)-4-Hydroxy-2,3,4,5-tetrahydrodipicolinate => 2,3,4,5-Tetrahydrodipicolinate. 2,3,4,5-Tetrahydrodipicolinate + NAD+ + H2O <=> (2S,4S)-4-Hydroxy-2,3,4,5-tetrahydrodipicolinate + NADH + H+ (R04198, EC 1.17.1.8). Catalysed by 4-hydroxy-tetrahydrodipicolinate reductase: dapB (HNE_0437). Alternatively: 2,3,4,5-Tetrahydrodipicolinate + NADP+ + H2O <=> (2S,4S)-4-Hydroxy-2,3,4,5-tetrahydrodipicolinate + NADPH + H+ (R04199, EC 1.17.1.8). Catalysed by 4-hydroxy-tetrahydrodipicolinate reductase: dapB.
5. 2,3,4,5-Tetrahydrodipicolinate => N-Succinyl-2-L-amino-6-oxoheptanedioate. Succinyl-CoA + 2,3,4,5-Tetrahydrodipicolinate + H2O <=> CoA + N-Succinyl-2-L-amino-6-oxoheptanedioate (R04365, EC 2.3.1.117). Catalysed by 2,3,4,5-tetrahydropyridine-2,6-dicarboxylate N-succinyltransferase: dapD (HNE_0421).
6. N-Succinyl-2-L-amino-6-oxoheptanedioate <=> N-Succinyl-LL-2,6-diaminoheptanedioate. N-Succinyl-LL-2,6-diaminoheptanedioate + 2-Oxoglutarate <=> N-Succinyl-2-L-amino-6-oxoheptanedioate + L-Glutamate (R04475, EC 2.6.1.17). Catalysed by acetylornithine/N-succinyldiaminopimelate aminotransferase: argD (HNE_0580).
7. N-Succinyl-LL-2,6-diaminoheptanedioate => LL-2,6-Diaminoheptanedioate. Reaction R02734. No gene is listed for this step.
8. LL-2,6-Diaminoheptanedioate <=> meso-2,6-Diaminoheptanedioate (R02735, EC 5.1.1.7). Catalysed by diaminopimelate epimerase: dapF (HNE_3529).
9. meso-2,6-Diaminoheptanedioate => L-Lysine. meso-2,6-Diaminoheptanedioate <=> L-Lysine + CO2 (R00451, EC 4.1.1.20). Catalysed by diaminopimelate decarboxylase: lysA (HNE_3463).

Further reactions:
meso-2,6-Diaminoheptanedioate => UDP-N-acetylmuramoyl-L-alanyl-gamma-D-glutamyl-meso-2,6-diaminopimelate. ATP + UDP-N-acetylmuramoyl-L-alanyl-D-glutamate + meso-2,6-Diaminoheptanedioate <=> ADP + Orthophosphate + UDP-N-acetylmuramoyl-L-alanyl-gamma-D-glutamyl-meso-2,6-diaminopimelate (R02788, EC 6.3.2.13). Catalysed by UDP-N-acetylmuramoyl-L-alanyl-D-glutamate--2,6-diaminopimelate ligase: murE (HNE_3029).
UDP-N-acetylmuramoyl-L-alanyl-gamma-D-glutamyl-meso-2,6-diaminopimelate => UDP-N-acetylmuramoyl-L-alanyl-D-glutamyl-6-carboxy-L-lysyl-D-alanyl-D-alanine. ATP + UDP-N-acetylmuramoyl-L-alanyl-gamma-D-glutamyl-meso-2,6-diaminopimelate + D-Alanyl-D-alanine <=> ADP + Orthophosphate + UDP-N-acetylmuramoyl-L-alanyl-D-glutamyl-6-carboxy-L-lysyl-D-alanyl-D-alanine (R04617, EC 6.3.2.10). Catalysed by UDP-N-acetylmuramoyl-tripeptide--D-alanyl-D-alanine ligase: murF (HNE_3028).
L-Homoserine <=> L-Aspartate 4-semialdehyde. L-Homoserine + NAD+ <=> L-Aspartate 4-semialdehyde + NADH + H+ (R01773, EC 1.1.1.3). Catalysed by homoserine dehydrogenase: hom (HNE_2310).
L-Homoserine <=> L-Aspartate 4-semialdehyde. L-Homoserine + NADP+ <=> L-Aspartate 4-semialdehyde + NADPH + H+ (R01775, EC 1.1.1.3). Catalysed by homoserine dehydrogenase: hom.
